# Fluorobenzoate degradation - Humibacter sp. BT305
KEGG pathway hum00364
Organism: Humibacter sp. BT305 (Prokaryotes > Bacteria > Actinomycetota > Humibacter)
Derived from the reference map by orthology, which does not show that the pathway is active here.
Class: Metabolism > Xenobiotics biodegradation and metabolism

## Reactions
- 5-Fluoromuconolactone => 2-Maleylacetate. 5-Fluoromuconolactone + H2O <=> 2-Maleylacetate + Hydrofluoric acid (R08120, EC 3.1.1.45). Catalysed by carboxymethylenebutenolidase: DVJ78_02925.
- 4-Fluoromuconolactone => 2-Maleylacetate. 4-Fluoromuconolactone + H2O <=> 2-Maleylacetate + Hydrofluoric acid (R08121, EC 3.1.1.45). Catalysed by carboxymethylenebutenolidase: DVJ78_02925.
